Pathway: mTOR signaling pathway - Babylonia areolata (ivory shell)
KEGG pathway barl04150
Organism: Babylonia areolata (ivory shell) (Eukaryotes > Animals > other Protostomes > Mollusks)
The steps and any description are KEGG's general ones. This genome's genes are matched to them by orthology.
Only part of this genome's gene assignments is listed here.
Class: Environmental Information Processing > Signal transduction

[Interactions and regulation (reference wiring, genes placed by orthology)]
* 143298278 [MIOS] group (143298278 [MIOS], 143299536 [WDR24], 143300615 [WDR59], 143284562 [SEC13]) inhibits 143274623 [DEPDC5] group (143274623 [DEPDC5], 143274624 [DEPDC5], 143299400 [NPRL2], 143302357 [NPRL3]).
* 143274623 [DEPDC5] group inhibits 143275412 [RRAGA_B].
* 143275412 [RRAGA_B] binds 143276944 [RRAGC_D].
* AMP activates 143294747 [PRKAA].
* 143294747 [PRKAA] activates the complex of 143292463 [TSC2] + 143287001 [TBC1D7] by phosphorylation.
* 143294747 [PRKAA] inhibits 143287483 [MTOR] by phosphorylation.
* The complex of 143292463 [TSC2] + 143287001 [TBC1D7] inhibits 143276701 [RHEB].
* 143276701 [RHEB] activates 143287483 [MTOR].
* 143287483 [MTOR] binds 143292439 [MLST8], 143292052 [TELO2], 143280515 [RAPTOR] and 143287673 [TTI1].
* 143287483 [MTOR] inhibits 143274627 [ULK2] by phosphorylation.
* 143292052 [TELO2] binds 143287673 [TTI1].
* The complex of 143290602 [STRADA] + 143275417 [CAB39]/143289060 [CAB39] activates 143294747 [PRKAA] by phosphorylation.
* 143291648 [ATPeV1A] group (143291648 [ATPeV1A], 143301369 [ATPeV1B], 143280866 [ATPeV1D], 143297835 [ATPeV1E], 143276513 [ATPeV1F]) activates 143282166 [LAMTOR3] group (143282166 [LAMTOR3], 143291937 [LAMTOR3], 143291972 [LAMTOR3], 143289068 [LAMTOR4]).
* 143282166 [LAMTOR3] group activates the complex of 143275412 [RRAGA_B] + 143276944 [RRAGC_D].
* The complex of 143275412 [RRAGA_B] + 143276944 [RRAGC_D] activates 143287483 [MTOR].
* 143281734 [FNIP1] activates the complex of 143275412 [RRAGA_B] + 143276944 [RRAGC_D].
* 143294780 [SKP2] inhibits 143275412 [RRAGA_B] by ubiquitination.
* 143299664 [WNT2] group (143299664 [WNT2], 143297147 [WNT5], 143288642 [WNT10], 143285155 [WNT16]) activates 143292709 [FZD1_7] group (143292709 [FZD1_7], 143294002 [FZD1_7], 143297923 [FZD4], 143291981 [FZD5_8], 143297905 [FZD9_10]).
* 143277549 [GSK3B] activates the complex of 143292463 [TSC2] + 143287001 [TBC1D7] by phosphorylation.
* 143279829 [DEPTOR] inhibits 143287483 [MTOR].
* 143288464 [ERK] inhibits the complex of 143292463 [TSC2] + 143287001 [TBC1D7] by phosphorylation.
* 143293133 [IKBKA] activates 143287483 [MTOR] by phosphorylation.
* 143287483 [MTOR] binds 143279962 [RICTOR].
* 143287483 [MTOR] activates 143292635 [PRKCB] and 143294684 [SGK1] by phosphorylation.
* 143279962 [RICTOR] binds 143289752 [MAPKAP1].
* 143302127 [PIK3CA_B_D] activates Phosphatidylinositol-3,4,5-trisphosphate.
* 143302127 [PIK3CA_B_D] activates 143287483 [MTOR] by phosphorylation.
* Phosphatidylinositol-3,4,5-trisphosphate activates 143276233 [PDPK1].

[Genes]
* 143299664: wingless-type MMTV integration site family, member 2 [K00182]
* 143297147: protein Wnt-4-like [K00444]
* 143302127: phosphatidylinositol 4,5-bisphosphate 3-kinase catalytic subunit alpha isoform-like [K00922; EC 2.7.1.153]
* 143288642: wingless-type MMTV integration site family, member 10 [K01357]
* 143285155: wingless-type MMTV integration site family, member 16 [K01558]
* 143291648: V-type H+-transporting ATPase subunit A [K02145; EC 7.1.2.2]
* 143301369: V-type H+-transporting ATPase subunit B [K02147]
* 143280866: V-type H+-transporting ATPase subunit D [K02149]
* 143297835: V-type H+-transporting ATPase subunit E [K02150]
* 143276513: V-type H+-transporting ATPase subunit F [K02151]
* 143297923: frizzled 4 [K02354]
* 143291981: frizzled-5-like [K02375]
* 143292709: frizzled-2-like [K02432]
* 143294002: frizzled-2-like [K02432]
* 143297905: frizzled-9-like [K02842]
* 143281857: small subunit ribosomal protein S6e [K02991]
* 143277549: glycogen synthase kinase 3 beta [K03083; EC 2.7.11.26]
* 143290559: translation initiation factor 4B [K03258]
* 143294780: F-box and leucine-rich repeat protein 1 (S-phase kinase-associated protein 2) [K03875]
* 143284641: B-Raf proto-oncogene serine/threonine-protein kinase [K04365; EC 2.7.11.1]
* 143282166: ragulator complex protein LAMTOR3-B-like isoform X1 [K04370]
* 143291937: ragulator complex protein LAMTOR3-A-like [K04370]
* 143291972: ragulator complex protein LAMTOR3-B-like [K04370]
* 143288464: mitogen-activated protein kinase 1/3 [K04371; EC 2.7.11.24]
* 143293133: inhibitor of nuclear factor kappa-B kinase subunit alpha [K04467; EC 2.7.11.10]
* 143297352: insulin receptor [K04527; EC 2.7.10.1]
* 143281913: insulin-like growth factor 1 receptor [K05087; EC 2.7.10.1]
* 143276233: 3-phosphoinositide dependent protein kinase-1 [K06276; EC 2.7.11.1]
* 143294747: 5'-AMP-activated protein kinase, catalytic alpha subunit [K07198; EC 2.7.11.31]
* 143287483: serine/threonine-protein kinase mTOR [K07203; EC 2.7.11.1]
* 143280515: regulatory associated protein of mTOR [K07204]
* 143292463: tuberous sclerosis 2 [K07207]
* 143276701: Ras homolog enriched in brain [K07208]
* 143292439: target of rapamycin complex subunit LST8 [K08266]
* 143279962: rapamycin-insensitive companion of mTOR [K08267]
* 143274627: serine/threonine-protein kinase ULK2 [K08269; EC 2.7.11.1]
* 143290602: STE20-related kinase adapter protein alpha [K08271]
* 143275417: protein Mo25-like [K08272]
* 143289060: protein Mo25-like [K08272]
* 143292052: telomere length regulation protein [K11137]
* 143294684: serum/glucocorticoid-regulated kinase 1 [K13302; EC 2.7.11.1]
* 143284243: large neutral amino acids transporter small subunit 1-like [K13780]
* 143300560: large neutral amino acids transporter small subunit 2-like [K13780]
* 143284562: protein transport protein SEC13 [K14004]
* 143275412: Ras-related GTP-binding protein A/B [K16185]
* 143276944: Ras-related GTP-binding protein C/D [K16186]
* 143292635: classical protein kinase C beta type [K19662; EC 2.7.11.13]
* 143287001: TBC1 domain family member 7 [K20396]
* 143289068: ragulator complex protein LAMTOR4 [K20399]
* 143281734: folliculin-interacting protein 1 [K20400]
* 143279829: DEP domain-containing mTOR-interacting protein [K20402]
* 143287673: TELO2-interacting protein 1 [K20403]
* 143274623: GATOR complex protein Iml1-like [K20404]
* 143274624: GATOR1 complex protein DEPDC5-like [K20404]
* 143299400: nitrogen permease regulator 2 [K20405]
* 143302357: nitrogen permease regulator 3 [K20406]
* 143298278: SEA/GATOR complex protein SEA4/MIOS [K20407]
* 143299536: SEA/GATOR complex protein SEA2/WDR24 [K20408]
* 143300615: SEA/GATOR complex protein SEA3/WDR59 [K20409]
* 143289752: target of rapamycin complex 2 subunit MAPKAP1/AVO1 [K20410]
